Fructose and mannose metabolism - Thomasclavelia ramosa
KEGG pathway erm00051
Organism: Thomasclavelia ramosa (Prokaryotes > Bacteria > other Bacillota > Thomasclavelia)
Projected from a reference pathway through KEGG orthologs, so not all of it need apply to this organism.
Class: Metabolism > Carbohydrate metabolism

Reactions
- D-Fructose 6-phosphate <=> D-Mannose 6-phosphate. D-Mannose 6-phosphate <=> D-Fructose 6-phosphate (R00772, EC 5.3.1.8). Catalysed by mannose-6-phosphate isomerase: EYR00_12810, EYR00_14370, EYR00_09940.
- D-Fructose => D-Fructose 6-phosphate. ATP + D-Fructose <=> ADP + D-Fructose 6-phosphate (R00760, EC 2.7.1.4). Catalysed by fructokinase: EYR00_03995.
- D-Fructose 6-phosphate => D-Fructose 1,6-bisphosphate. ATP + D-Fructose 6-phosphate <=> ADP + D-Fructose 1,6-bisphosphate (R00756, EC 2.7.1.11). Catalysed by 6-phosphofructokinase 1: pfkA (EYR00_04525), pfkA (EYR00_04940); ATP-dependent phosphofructokinase / diphosphate-dependent phosphofructokinase: EYR00_14825, EYR00_15025, EYR00_05475, EYR00_06900.
- D-Fructose 6-phosphate <=> D-Fructose 1,6-bisphosphate. Diphosphate + D-Fructose 6-phosphate <=> Orthophosphate + D-Fructose 1,6-bisphosphate (R00764, EC 2.7.1.90). Catalysed by ATP-dependent phosphofructokinase / diphosphate-dependent phosphofructokinase: EYR00_14825, EYR00_15025, EYR00_05475, EYR00_06900.
- D-Fructose 1,6-bisphosphate <=> D-Glyceraldehyde 3-phosphate. D-Fructose 1,6-bisphosphate <=> Glycerone phosphate + D-Glyceraldehyde 3-phosphate (R01068, EC 4.1.2.13). Catalysed by fructose-bisphosphate aldolase, class I: EYR00_04435; fructose-bisphosphate aldolase, class II: fba (EYR00_01705).
- D-Glyceraldehyde 3-phosphate <=> Glycerone phosphate (R01015, EC 5.3.1.1). Catalysed by triosephosphate isomerase (TIM): EYR00_14120.
- D-Fructose 1-phosphate <=> Glycerone phosphate + D-Glyceraldehyde (R02568, EC 4.1.2.13). Catalysed by fructose-bisphosphate aldolase, class I: EYR00_04435; fructose-bisphosphate aldolase, class II: fba.
- D-Fructose 1-phosphate => D-Fructose 1,6-bisphosphate. ATP + D-Fructose 1-phosphate <=> ADP + D-Fructose 1,6-bisphosphate (R13203, EC 2.7.1.56). Catalysed by 1-phosphofructokinase: pfkB (EYR00_03470).
- D-Fructose => D-Fructose 1-phosphate. Protein N(pi)-phospho-L-histidine + D-Fructose <=> Protein histidine + D-Fructose 1-phosphate (R03232, EC 2.7.1.202). Catalysed by fructose PTS system EIIA component: EYR00_02700, EYR00_06295; fructose PTS system EIIB component: EYR00_02705, EYR00_06300; fructose PTS system EIIBC or EIIC component: EYR00_02710, EYR00_03475, EYR00_06305.
- D-Mannose => D-Mannose 6-phosphate. Protein N(pi)-phospho-L-histidine + D-Mannose <=> Protein histidine + D-Mannose 6-phosphate (R02630, EC 2.7.1.191). Catalysed by mannose PTS system EIIAB component: manX (EYR00_00750); mannose PTS system EIIC component: EYR00_11025, EYR00_00755; mannose PTS system EIID component: EYR00_00760.
- D-Allose 6-phosphate <=> D-Allulose 6-phosphate (R09030, EC 5.3.1.6). Catalysed by ribose 5-phosphate isomerase B: rpiB (EYR00_11605), rpiB (EYR00_14395), rpiB (EYR00_00570).
